Organism: Cenchrus purpureus
Source: MapMan bin assignment (PLAZA 5.0)

Glycolysis (66):
GWHGAORA036059, GWHGAORA039377, GWHGAORA039137, GWHGAORA027408, GWHGAORA039448, GWHGAORA041313, GWHGAORA048251, GWHGAORA010152, GWHGAORA017360, GWHGAORA038610, GWHGAORA033510, GWHGAORA031657, GWHGAORA039816, GWHGAORA030994, GWHGAORA029153, GWHGAORA004370, GWHGAORA015487, GWHGAORA004000, GWHGAORA041971, GWHGAORA036283, GWHGAORA038592, GWHGAORA004194, GWHGAORA002075, GWHGAORA056960, GWHGAORA016211,
GWHGAORA017695, GWHGAORA017321, GWHGAORA044741, GWHGAORA045406, GWHGAORA060685, GWHGAORA060472, GWHGAORA042338, GWHGAORA045865, GWHGAORA023782, GWHGAORA033943, GWHGAORA063578, GWHGAORA011684, GWHGAORA016648, GWHGAORA058475, GWHGAORA060664, GWHGAORA061368, GWHGAORA007553, GWHGAORA002421, GWHGAORA041333, GWHGAORA057296, GWHGAORA063621, GWHGAORA023681, GWHGAORA053940, GWHGAORA020923, GWHGAORA041000,
GWHGAORA033008, GWHGAORA029543, GWHGAORA002029, GWHGAORA020668, GWHGAORA033499, GWHGAORA050909, GWHGAORA055844, GWHGAORA056579, GWHGAORA036495, GWHGAORA004904, GWHGAORA055803, GWHGAORA021492, GWHGAORA053595, GWHGAORA004383, GWHGAORA027372, GWHGAORA020678

Pyruvate oxidation (23):
GWHGAORA006168, GWHGAORA039314, GWHGAORA042223, GWHGAORA007610, GWHGAORA006167, GWHGAORA060681, GWHGAORA050475, GWHGAORA020144, GWHGAORA000823, GWHGAORA042150, GWHGAORA014844, GWHGAORA049708, GWHGAORA065189, GWHGAORA012140, GWHGAORA037107, GWHGAORA056577, GWHGAORA057922, GWHGAORA048213, GWHGAORA056095, GWHGAORA027676, GWHGAORA025211, GWHGAORA064505, GWHGAORA032794

Tricarboxylic acid cycle (84):
GWHGAORA050745, GWHGAORA042223, GWHGAORA059883, GWHGAORA000823, GWHGAORA024255, GWHGAORA053541, GWHGAORA041962, GWHGAORA017615, GWHGAORA005753, GWHGAORA006864, GWHGAORA013546, GWHGAORA055883, GWHGAORA059679, GWHGAORA008274, GWHGAORA023227, GWHGAORA039822, GWHGAORA001763, GWHGAORA044123, GWHGAORA054332, GWHGAORA024515, GWHGAORA061481, GWHGAORA033015, GWHGAORA013406, GWHGAORA049307, GWHGAORA052095,
GWHGAORA017276, GWHGAORA035642, GWHGAORA049324, GWHGAORA020272, GWHGAORA059238, GWHGAORA013495, GWHGAORA054224, GWHGAORA030240, GWHGAORA035545, GWHGAORA062046, GWHGAORA031130, GWHGAORA004915, GWHGAORA023807, GWHGAORA020237, GWHGAORA024223, GWHGAORA011204, GWHGAORA029817, GWHGAORA063798, GWHGAORA055895, GWHGAORA022578, GWHGAORA063061, GWHGAORA058707, GWHGAORA008233, GWHGAORA007056, GWHGAORA039314,
GWHGAORA019820, GWHGAORA048373, GWHGAORA026152, GWHGAORA006954, GWHGAORA038898, GWHGAORA037703, GWHGAORA061459, GWHGAORA064632, GWHGAORA018534, GWHGAORA032794, GWHGAORA013434, GWHGAORA035534, GWHGAORA027450, GWHGAORA045303, GWHGAORA007030, GWHGAORA064505, GWHGAORA023243, GWHGAORA035548, GWHGAORA024483, GWHGAORA048981, GWHGAORA006928, GWHGAORA006922, GWHGAORA006495, GWHGAORA032250, GWHGAORA036055,
GWHGAORA050068, GWHGAORA013528, GWHGAORA048942, GWHGAORA048730, GWHGAORA042150, GWHGAORA039853, GWHGAORA002736, GWHGAORA012822, GWHGAORA004989

Oxidative phosphorylation (264):
GWHGAORA055638, GWHGAORA008276, GWHGAORA003683, GWHGAORA003516, GWHGAORA044902, GWHGAORA026580, GWHGAORA036831, GWHGAORA016845, GWHGAORA021570, GWHGAORA016181, GWHGAORA011831, GWHGAORA007038, GWHGAORA003726, GWHGAORA045690, GWHGAORA043201, GWHGAORA019382, GWHGAORA065245, GWHGAORA038798, GWHGAORA019201, GWHGAORA044377, GWHGAORA042209, GWHGAORA004630, GWHGAORA026628, GWHGAORA041165, GWHGAORA042024,
GWHGAORA029063, GWHGAORA031815, GWHGAORA049753, GWHGAORA012340, GWHGAORA028781, GWHGAORA026536, GWHGAORA008102, GWHGAORA042823, GWHGAORA059193, GWHGAORA026239, GWHGAORA054278, GWHGAORA008007, GWHGAORA017167, GWHGAORA002115, GWHGAORA012334, GWHGAORA011340, GWHGAORA021571, GWHGAORA001847, GWHGAORA037988, GWHGAORA019795, GWHGAORA008118, GWHGAORA006631, GWHGAORA057877, GWHGAORA052883, GWHGAORA012317,
GWHGAORA045334, GWHGAORA048830, GWHGAORA028260, GWHGAORA060411, GWHGAORA007246, GWHGAORA022397, GWHGAORA022390, GWHGAORA019400, GWHGAORA050477, GWHGAORA019237, GWHGAORA003345, GWHGAORA060114, GWHGAORA033782, GWHGAORA008848, GWHGAORA007065, GWHGAORA047036, GWHGAORA061507, GWHGAORA063215, GWHGAORA059257, GWHGAORA053053, GWHGAORA026720, GWHGAORA035749, GWHGAORA016306, GWHGAORA017589, GWHGAORA054955,
GWHGAORA016820, GWHGAORA030285, GWHGAORA028507, GWHGAORA051191, GWHGAORA047653, GWHGAORA006101, GWHGAORA049151, GWHGAORA018531, GWHGAORA049759, GWHGAORA025996, GWHGAORA021150, GWHGAORA019436, GWHGAORA028103, GWHGAORA054166, GWHGAORA027322, GWHGAORA013022, GWHGAORA038760, GWHGAORA064833, GWHGAORA025967, GWHGAORA054454, GWHGAORA040627, GWHGAORA007027, GWHGAORA046122, GWHGAORA043898, GWHGAORA062961,
GWHGAORA036830, GWHGAORA011936, GWHGAORA004053, GWHGAORA021572, GWHGAORA042944, GWHGAORA003684, GWHGAORA050780, GWHGAORA038610, GWHGAORA024383, GWHGAORA064711, GWHGAORA062940, GWHGAORA044638, GWHGAORA019607, GWHGAORA060434, GWHGAORA038486, GWHGAORA012482, GWHGAORA030686, GWHGAORA028444, GWHGAORA023205, GWHGAORA028846, GWHGAORA006123, GWHGAORA023928, GWHGAORA025599, GWHGAORA037294, GWHGAORA027211,
GWHGAORA044742, GWHGAORA009276, GWHGAORA062939, GWHGAORA054146, GWHGAORA023780, GWHGAORA003853, GWHGAORA021283, GWHGAORA051398, GWHGAORA059781, GWHGAORA041001, GWHGAORA019805, GWHGAORA044637, GWHGAORA062963, GWHGAORA006117, GWHGAORA009270, GWHGAORA039015, GWHGAORA047439, GWHGAORA031098, GWHGAORA059361, GWHGAORA020142, GWHGAORA050755, GWHGAORA038705, GWHGAORA064042, GWHGAORA052879, GWHGAORA005370,
GWHGAORA043924, GWHGAORA000427, GWHGAORA024920, GWHGAORA053114, GWHGAORA062201, GWHGAORA056175, GWHGAORA058395, GWHGAORA031375, GWHGAORA064562, GWHGAORA053687, GWHGAORA043181, GWHGAORA032467, GWHGAORA048733, GWHGAORA033942, GWHGAORA055680, GWHGAORA052648, GWHGAORA029990, GWHGAORA055605, GWHGAORA024405, GWHGAORA063230, GWHGAORA027758, GWHGAORA020819, GWHGAORA047533, GWHGAORA023828, GWHGAORA007212,
GWHGAORA048081, GWHGAORA003644, GWHGAORA032514, GWHGAORA063757, GWHGAORA036829, GWHGAORA052099, GWHGAORA055037, GWHGAORA051151, GWHGAORA023615, GWHGAORA032805, GWHGAORA038591, GWHGAORA065246, GWHGAORA049784, GWHGAORA027184, GWHGAORA052934, GWHGAORA061101, GWHGAORA014148, GWHGAORA054483, GWHGAORA044576, GWHGAORA038361, GWHGAORA015429, GWHGAORA019603, GWHGAORA001476, GWHGAORA049508, GWHGAORA003031,
GWHGAORA046268, GWHGAORA026705, GWHGAORA026093, GWHGAORA051213, GWHGAORA029950, GWHGAORA038306, GWHGAORA003744, GWHGAORA032975, GWHGAORA023301, GWHGAORA006086, GWHGAORA024989, GWHGAORA051235, GWHGAORA040104, GWHGAORA006094, GWHGAORA055055, GWHGAORA018514, GWHGAORA047054, GWHGAORA057405, GWHGAORA057712, GWHGAORA058770, GWHGAORA042020, GWHGAORA054331, GWHGAORA023784, GWHGAORA003020, GWHGAORA032734,
GWHGAORA002218, GWHGAORA036883, GWHGAORA003631, GWHGAORA039686, GWHGAORA059210, GWHGAORA046367, GWHGAORA017434, GWHGAORA052674, GWHGAORA060360, GWHGAORA037284, GWHGAORA050770, GWHGAORA013211, GWHGAORA065082, GWHGAORA049596, GWHGAORA045046, GWHGAORA032045, GWHGAORA031584, GWHGAORA045054, GWHGAORA059207, GWHGAORA006455, GWHGAORA013045, GWHGAORA035076, GWHGAORA062962, GWHGAORA043846, GWHGAORA063800,
GWHGAORA035921, GWHGAORA057788, GWHGAORA031656, GWHGAORA032446, GWHGAORA050700, GWHGAORA031495, GWHGAORA053406, GWHGAORA036700, GWHGAORA052605, GWHGAORA029916, GWHGAORA019794, GWHGAORA004276, GWHGAORA008758, GWHGAORA049384

MapMan bin: Cellular respiration
Identifier: 2
Child terms with annotated genes: Cellular respiration > glycolysis (66); Cellular respiration > pyruvate oxidation (23); Cellular respiration > tricarboxylic acid cycle (84); Cellular respiration > oxidative phosphorylation (264)
